MapMan bin: Vesicle trafficking > post-Golgi trafficking > clathrin coated vesicle (CCV) machinery > CCV accessory factor activities
Species: Cucumis sativus L.
Database: MapMan bin assignment (PLAZA 5.0)
Identifier: 22.3.1.8
Parent bin: Vesicle trafficking > post-Golgi trafficking > clathrin coated vesicle (CCV) machinery
Child terms with annotated genes: Vesicle trafficking > post-Golgi trafficking > clathrin coated vesicle (CCV) machinery > CCV accessory factor activities > clathrin assembly protein (AP180) (1); Vesicle trafficking > post-Golgi trafficking > clathrin coated vesicle (CCV) machinery > CCV accessory factor activities > adaptor protein (ECA1/2) (3); Vesicle trafficking > post-Golgi trafficking > clathrin coated vesicle (CCV) machinery > CCV accessory factor activities > regulatory protein (MTV1) (1); Vesicle trafficking > post-Golgi trafficking > clathrin coated vesicle (CCV) machinery > CCV accessory factor activities > clathrin uncoating protein (AUL) (7); Vesicle trafficking > post-Golgi trafficking > clathrin coated vesicle (CCV) machinery > CCV accessory factor activities > clathrin assembly protein (PICALM9) (1)

Vesicle trafficking > post-Golgi trafficking > clathrin coated vesicle (CCV) machinery > CCV accessory factor activities > clathrin assembly protein (AP180) (1):
- CsaV3_6G037730

Vesicle trafficking > post-Golgi trafficking > clathrin coated vesicle (CCV) machinery > CCV accessory factor activities > adaptor protein (ECA1/2) (3):
CsaV3_7G006190 CsaV3_2G008710 CsaV3_5G014720

Vesicle trafficking > post-Golgi trafficking > clathrin coated vesicle (CCV) machinery > CCV accessory factor activities > regulatory protein (MTV1) (1):
CsaV3_3G023750

Vesicle trafficking > post-Golgi trafficking > clathrin coated vesicle (CCV) machinery > CCV accessory factor activities > clathrin uncoating protein (AUL) (7):
- CsaV3_1G036840
- CsaV3_3G044920
- CsaV3_3G045340
- CsaV3_4G030730
- CsaV3_6G034110
- CsaV3_6G046420
- CsaV3_6G051990

Vesicle trafficking > post-Golgi trafficking > clathrin coated vesicle (CCV) machinery > CCV accessory factor activities > clathrin assembly protein (PICALM9) (1):
- CsaV3_5G012940
